Organism: Thermomonospora umbrina. Proteins placed by automatic annotation (unreviewed entries).

Sub-pathway: D-alanine from L-alanine
Step 1 of 1: alanine racemase (EC 5.1.1.1). Genes: DFJ69_3662 (A0A3D9SQV6), DFJ69_0597 (A0A3D9SRF8)
  L-alanine = D-alanine [RHEA:20249]

Pathway: D-alanine biosynthesis (amino-acid biosynthesis) in Thermomonospora umbrina.
